Organism: Beta vulgaris
Source: MapMan bin assignment (PLAZA 5.0)

Subgroup 1 (2):
EL10Ac1g00155 EL10Ac6g14038

Subgroup 2 (4):
EL10Ac5g11461 EL10Ac8g20433 EL10Ac9g21497 EL10Ac9g21879

Nucleotide exchange factor (2):
EL10Ac1g00047, EL10Ac8g19572

MapMan bin: Protein homeostasis > protein quality control > plastidial Hsp70 chaperone system
Identifier: 19.1.4
Parent bin: Protein homeostasis > protein quality control
Child terms with annotated genes: Protein homeostasis > protein quality control > plastidial Hsp70 chaperone system > chaperone (cpHsc70) (2); Protein homeostasis > protein quality control > plastidial Hsp70 chaperone system > co-chaperone (Hsp40) (4); Protein homeostasis > protein quality control > plastidial Hsp70 chaperone system > nucleotide exchange factor (CGE) (2)
